D-Amino acid metabolism - Brucella intermedia
KEGG pathway oin00470
Organism: Brucella intermedia (Prokaryotes > Bacteria > Alphaproteobacteria > Brucella)
Derived from the reference map by orthology, which does not show that the pathway is active here.
Class: Metabolism > Metabolism of other amino acids

[Hydroxyproline degradation, trans-4-hydroxy-L-proline => 2-oxoglutarate (module M00948, partly present)]
1) Hydroxyproline <=> cis-4-Hydroxy-D-proline (R03296, EC 5.1.1.8). Catalysed by 4-hydroxyproline epimerase: IAR37_00600.
2) cis-4-Hydroxy-D-proline => 1-Pyrroline-4-hydroxy-2-carboxylate. cis-4-Hydroxy-D-proline + Acceptor <=> 1-Pyrroline-4-hydroxy-2-carboxylate + Reduced acceptor (R11428, EC 1.5.99.-). Catalysed by D-hydroxyproline dehydrogenase subunit gamma: IAR37_21365.
3) 1-Pyrroline-4-hydroxy-2-carboxylate => 2,5-Dioxopentanoate. 1-Pyrroline-4-hydroxy-2-carboxylate + H2O <=> 2,5-Dioxopentanoate + Ammonia (R02280, EC 3.5.4.22). Catalysed by 1-pyrroline-4-hydroxy-2-carboxylate deaminase: IAR37_20640.
4) 2,5-Dioxopentanoate => 2-Oxoglutarate. 2,5-Dioxopentanoate + NADP+ + H2O <=> 2-Oxoglutarate + NADPH + H+ (R00264, EC 1.2.1.26). Catalysed by 2,5-dioxopentanoate dehydrogenase: IAR37_13920.

[Further reactions]
- D-Ornithine <=> 5-Amino-2-oxopentanoic acid. D-Ornithine + 2-Oxo acid <=> 5-Amino-2-oxopentanoic acid + D-Amino acid (R02459, EC 2.6.1.21). Catalysed by D-alanine transaminase: IAR37_12275, IAR37_18430.
- D-Arginine <=> 5-Guanidino-2-oxopentanoate. D-Arginine + 2-Oxo acid <=> 5-Guanidino-2-oxopentanoate + D-Amino acid (R02924, EC 2.6.1.21). Catalysed by D-alanine transaminase: IAR37_12275, IAR37_18430.
- L-Arginine <=> D-Arginine (R00567, EC 5.1.1.10). Catalysed by amino-acid racemase: IAR37_05440.
- L-Alanine <=> D-Alanine (R00401, EC 5.1.1.1). Catalysed by alanine racemase: alr (IAR37_12215).
- D-Alanine <=> Pyruvate. D-Alanine + 2-Oxoglutarate <=> Pyruvate + D-Glutamate (R01148, EC 2.6.1.21). Catalysed by D-alanine transaminase: IAR37_12275, IAR37_18430.
- D-Alanine => D-Alanyl-D-alanine. ATP + 2 D-Alanine <=> ADP + Orthophosphate + D-Alanyl-D-alanine (R01150, EC 6.3.2.4). Catalysed by D-alanine-D-alanine ligase: IAR37_10975.
- D-Alanine <=> Pyruvate. D-Amino acid + Pyruvate <=> 2-Oxo acid + D-Alanine (R01344, EC 2.6.1.21). Catalysed by D-alanine transaminase: IAR37_12275, IAR37_18430.
- L-Glutamine <=> D-Glutamine (R00579, EC 5.1.1.10). Catalysed by amino-acid racemase: IAR37_05440.
- D-Glutamine => D-Glutamate. D-Glutamine + H2O <=> D-Glutamate + Ammonia (R01579, EC 3.5.1.2). Catalysed by phosphoribosylformylglycinamidine synthase subunit PurQ / glutaminase: purQ (IAR37_07610).
- D-Glutamate => UDP-N-acetylmuramoyl-L-alanyl-D-glutamate. ATP + UDP-N-acetylmuramoyl-L-alanine + D-Glutamate <=> ADP + Orthophosphate + UDP-N-acetylmuramoyl-L-alanyl-D-glutamate (R02783, EC 6.3.2.9). Catalysed by UDP-N-acetylmuramoylalanine--D-glutamate ligase: IAR37_11000.
- N-Acetyl-D-glutamate <=> N-Acetyl-L-glutamate (R13097, EC 5.1.1.25). Catalysed by L-Ala-D/L-Glu epimerase / N-acetyl-D-glutamate racemase: IAR37_09285.
- L-Glutamate <=> D-Glutamate (R00260, EC 5.1.1.3). Catalysed by glutamate racemase: IAR37_02150, IAR37_09830.
- L-Serine <=> D-Serine (R00589, EC 5.1.1.10). Catalysed by amino-acid racemase: IAR37_05440.
- L-Ornithine <=> D-Ornithine (R00672, EC 5.1.1.10). Catalysed by amino-acid racemase: IAR37_05440.
- D-Phenylalanine => Phenylpyruvate. D-Phenylalanine + H2O + Quinone <=> Phenylpyruvate + Ammonia + Hydroquinone (R01374, EC 1.4.5.1). Catalysed by D-amino-acid dehydrogenase: IAR37_12220.
- D-Phenylalanine <=> Phenylpyruvate. D-Phenylalanine + 2-Oxoglutarate <=> Phenylpyruvate + D-Glutamate (R01582, EC 2.6.1.21). Catalysed by D-alanine transaminase: IAR37_12275, IAR37_18430.
- L-Cysteine <=> D-Cysteine (R00903, EC 5.1.1.10). Catalysed by amino-acid racemase: IAR37_05440.
- LL-2,6-Diaminoheptanedioate <=> meso-2,6-Diaminoheptanedioate (R02735, EC 5.1.1.7). Catalysed by diaminopimelate epimerase: IAR37_01565, dapF (IAR37_13865).
- meso-2,6-Diaminoheptanedioate => L-Lysine. meso-2,6-Diaminoheptanedioate <=> L-Lysine + CO2 (R00451, EC 4.1.1.20). Catalysed by diaminopimelate decarboxylase: lysA (IAR37_01215), lysA (IAR37_13870).
- L-Lysine <=> D-Lysine (R00460, EC 5.1.1.10). Catalysed by amino-acid racemase: IAR37_05440.
- D-Lysine => 6-Amino-2-oxohexanoate. D-Lysine + 2-Oxo acid <=> 6-Amino-2-oxohexanoate + D-Amino acid (R02851, EC 2.6.1.21). Catalysed by D-alanine transaminase: IAR37_12275, IAR37_18430.
